Lyases: carbon-sulfur lyases (EC 4.4) in the metabolic network seed_Seed122586_1 of Neisseria meningitidis serogroup B (strain ATCC BAA-335 / MC58)

- (R)-S-Lactoylglutathione methylglyoxal-lyase (isomerizing) (rxn01834): (R)-S-lactoylglutathione <=> methylglyoxal + glutathione [cytoplasm]. Genes: peg.323. EC 4.4.1.5
- S-ribosylhomocysteine lyase (rxn05958): (S)-4,5-dihydroxypentane-2,3-dione + L-homocysteine <=> S-(5-deoxy-D-ribos-5-yl)-L-homocysteine [cytoplasm]. Genes: peg.1908. EC 4.4.1.21
